CTP biosynthesis via de novo pathway in Herpetosiphon aurantiacus DSM 785

Class: Pyrimidine metabolism. Proteins placed by automatic annotation (unreviewed entries).

Sub-pathway: UDP from UMP (UMPK route)
Step 1 of 1: UMP kinase (EC 2.7.4.22). Genes: pyrH (Haur_4959, A9B456)
  UMP + ATP = UDP + ADP [RHEA:24400]
